L-phenylalanine biosynthesis II

Organism: Nelumbo nucifera
Source: SacredlotusCyc enzyme list, placed on PMN pathways by enzyme name (computationally predicted pathway/genome database)

Identifier: PWY-3462
Pathway class: L-phenylalanine Biosynthesis
Part of: superpathway of L-phenylalanine and L-tyrosine biosynthesis
Evidence in the reference record: computational

Summary (from the reference record of this pathway):
The three aromatic amino acids, tryptophan, tyrosine, and phenylalanine, derived from the common precursor chorismate, are not only constituents of proteins but also precursors of many secondary metabolites found in plants. There are two possible routes to synthesize phenylalanine from the intermediate prephenate: via arogenate by the activity of prephenate aminotransferase or via phenylpyruvate by the activity of prephenate dehydratase. The phenylpyruvate route has been confirmed in many microorganisms including E.coli and yeast. However, compiling evidence suggests that many plants employ the arogenate route. There is so far no evidence for the phenylpyruvate route in plants. Prephenate dehydratase has never been detected in any plants. Yet, the two alternative routes have been reported co-exist in many microorganisms. Arogenate is the branch-point and the immediate precursor for the synthesis of both tyrosine and phenylalanine. Arogenate dehydratase is the key enzyme channeling arogenate towards phenylalanine synthesis. Its activity is strongly feedback inhibited by phenylalanine.

Steps:
1. chorismate => prephenate (EC 5.4.99.5; CHORISMATEMUT-RXN)
   enzyme: chorismate mutase, encoded by LOC104598032, LOC104598462, LOC104603298
2. prephenate + L-glutamate <=> L-arogenate + 2-oxoglutarate (EC 2.6.1.79; PREPHENATE-TRANSAMINE-RXN)
   no enzyme is linked to this step in the database
3. H+ + L-arogenate => CO2 + H2O + L-phenylalanine (EC 4.2.1.91; CARBOXYCYCLOHEXADIENYL-DEHYDRATASE-RXN)
   enzyme: arogenate dehydratase, encoded by LOC104612491, LOC104587717, LOC104612747, LOC104612774, LOC104588317, LOC104594755, LOC104588960, LOC104595429

Genes (11): LOC104598032, LOC104598462, LOC104603298, LOC104612491, LOC104587717, LOC104612747, LOC104612774, LOC104588317, LOC104594755, LOC104588960, LOC104595429
